Nitrogen metabolism - Phoenix dactylifera (date palm)
KEGG pathway pda00910
Organism: Phoenix dactylifera (date palm) (Eukaryotes > Plants > Monocots > Palm family)
Genes are placed on KEGG's reference pathway by orthology. The organism may not use every step.
Class: Metabolism > Energy metabolism

The biological process of the nitrogen cycle is a complex interplay among different microorganisms catalyzing different reactions, where nitrogen is found in various oxidation states ranging from +5 in nitrate to -3 in ammonia. The core nitrogen cycle involves four reduction pathways and two oxidation pathways. Nitrogen fixation is the process of reducing atmospheric molecular nitrogen to ammonia, a biologically useful reduced form incorporated into amino acids and other vital compounds. The ability of fixing atmospheric nitrogen by the nitrogenase enzyme complex is present in restricted prokaryotes (diazotrophs). The other reduction pathways are assimilatory nitrate reduction and dissimilatory nitrate reduction both for conversion to ammonia, and denitrification. Denitrification is a respiration in which nitrate or nitrite is reduced as a terminal electron acceptor under low oxygen or anoxic conditions, producing gaseous nitrogen compounds (N2, NO and N2O) to the atmosphere. The two oxidation pathways are nitrification and anaerobic ammonium oxidation (anammox). Nitrification is the oxidation of ammonia (NH3) with oxygen into nitrite followed by the oxidation of nitrite into nitrate. The first step is performed by ammonia-oxidizing microorganisms (e.g., Nitrosomonas and Nitrosococcus) and the second step by nitrite-oxidizing microorganisms (e.g., Nitrobacter). Anammox is a biochemical process of oxidizing ammonium (NH4+) into dinitrogen gas (N2) using nitrite as an electron acceptor. It occurs in the anammoxosome, a membrane bound compartment inside the cytoplasm, of anammox bacteria (e.g., Planctomycetes).

[Assimilatory nitrate reduction, nitrate => ammonia (module M00531, complete in this genome)]
(1) Nitrate => Nitrite. Nitrite + NAD+ + H2O <=> Nitrate + NADH + H+ (R00794, EC 1.7.1.1, 1.7.1.2). Catalysed by nitrate reductase (NAD(P)H): 103710540, 120108364. Alternatively: Nitrite + NADP+ + H2O <=> Nitrate + NADPH + H+ (R00796, EC 1.7.1.2, 1.7.1.3). Catalysed by nitrate reductase (NAD(P)H): 103710540, 120108364.
(2) Nitrite => Ammonia. Ammonia + 2 H2O + 6 Oxidized ferredoxin <=> Nitrite + 6 Reduced ferredoxin + 6 H+ (R00790, EC 1.7.7.1). Catalysed by ferredoxin-nitrite reductase: NIR1 (103698157).

[Further reactions]
  Ammonia => L-Glutamine. ATP + L-Glutamate + Ammonia <=> ADP + Orthophosphate + L-Glutamine (R00253, EC 6.3.1.2). Catalysed by glutamine synthetase: 103695875, 103699080, 103701116, 103706813, 103716959, 103723350, 120108238.
  L-Glutamine => L-Glutamate. 2 L-Glutamate + 2 Oxidized ferredoxin <=> L-Glutamine + 2-Oxoglutarate + 2 Reduced ferredoxin + 2 H+ (R00021, EC 1.4.7.1). Catalysed by glutamate synthase (ferredoxin): 103701654, 103716926.
  L-Glutamate <=> Ammonia. L-Glutamate + NAD+ + H2O <=> 2-Oxoglutarate + Ammonia + NADH + H+ (R00243, EC 1.4.1.3). Catalysed by glutamate dehydrogenase (NAD(P)+): 103704616, 103710782, 103718373, 103723038.
  L-Glutamate <=> Ammonia. L-Glutamate + NADP+ + H2O <=> 2-Oxoglutarate + Ammonia + NADPH + H+ (R00248, EC 1.4.1.3, 1.4.1.4). Catalysed by glutamate dehydrogenase (NAD(P)+): 103704616, 103710782, 103718373, 103723038; glutamate dehydrogenase (NADP+): 103712938, 103719209.
  L-Glutamine => L-Glutamate. 2 L-Glutamate + NAD+ <=> L-Glutamine + 2-Oxoglutarate + NADH + H+ (R00093, EC 1.4.1.14). Catalysed by glutamate synthase (NADH): 103708325, GLT1 (103713334).
  CO2 => HCO3-. HCO3- + H+ <=> CO2 + H2O (R10092, EC 4.2.1.1). Catalysed by carbonic anhydrase: 103695441, 103701986, 103715836, 103719435; carbonic anhydrase: 103698670, 103703095, 103703625, 103705397, 103705691, 103716006, 103722249, 103722250, 103722257, 120104434, 120109163.
  HCO3- + Cyanate => Carbamate. Cyanate + H+ + HCO3- <=> CO2 + Carbamate (R03546, EC 4.2.1.104). Catalysed by cyanate lyase: CYN (103703906).
  Formamide => Ammonia + Formate. Formamide + H2O <=> Formate + Ammonia (R00524, EC 3.5.1.49). Catalysed by formamidase: 103709128.

[Other genes on the map]
  103696931: high affinity nitrate transporter 2.4-like [K02575]
  103708203: high-affinity nitrate transporter 2.3 [K02575]
  103717870: high-affinity nitrate transporter 2.3-like [K02575]

[Compounds on the reference map, across all species]
Oxygen; CO2; Ammonia; L-Glutamate; Formate; L-Glutamine; Nitrite; Carbamoyl phosphate; Hydroxylamine; Nitrate; HCO3-; Formamide; Nitric oxide; Nitrogen; Nitrile; Nitrous oxide; Cyanate; Carbamate; Hydrazine; Nitroalkane

[Modules complete in this genome]
  Assimilatory nitrate reduction, nitrate => ammonia (M00531)

[Related pathways]
  Arginine biosynthesis; Alanine, aspartate and glutamate metabolism; Cyanoamino acid metabolism; Glyoxylate and dicarboxylate metabolism
